(R)-pantothenate biosynthesis in Pseudomonas mangiferae

Class: Cofactor biosynthesis. Proteins placed by automatic annotation (unreviewed entries).

Sub-pathway: (R)-pantoate from 3-methyl-2-oxobutanoate
Step 1 of 2: 3-methyl-2-oxobutanoate hydroxymethyltransferase (EC 2.1.2.11). Genes: panB (FM069_20245, A0A553GTS9)
  (6R)-5,10-methylene-5,6,7,8-tetrahydrofolate + 3-methyl-2-oxobutanoate + H2O = 2-dehydropantoate + (6S)-5,6,7,8-tetrahydrofolate [RHEA:11824]
Step 2 of 2: 2-dehydropantoate 2-reductase (EC 1.1.1.169). Genes: FM069_03725 (A0A553H3H6)
  (R)-pantoate + NADP(+) = 2-dehydropantoate + NADPH + H(+) [RHEA:16233]

Sub-pathway: (R)-pantothenate from (R)-pantoate and beta-alanine
Step 1 of 1: pantoate--beta-alanine ligase (AMP-forming) (EC 6.3.2.1). Genes: panC (FM069_20240, A0A553GTX8)
  (R)-pantoate + beta-alanine + ATP = (R)-pantothenate + AMP + diphosphate + H(+) [RHEA:10912]
